One subsystem of EMBL GEMs Niabella soli DSM 19437 JS13 8 DSM 19437, a genome-scale metabolic model of Niabella soli DSM 19437 JS13 8 DSM 19437: 3 reactions and 2 genes.
The model file names no subsystems; reactions are grouped by the subsystem or pathway that their identifiers have in BiGG, VMH, KEGG or MetaCyc, so a group may be only a fragment of its pathway.

- Formyl-CoA + H2O => CoA + Formate + H+ in the cytosol. Formyl coa hydrolase (EC 3.1.2.10), no gene assigned.
- Hydrogen peroxide + Methanol => Formaldehyde + 2 H2O in the cytosol. Peroxidase (multiple substrates) (EC 1.11.1.7), encoded by WP_008587618.1.
- Formaldehyde + H2O + NAD+ => Formate + 2 H+ + NADH in the cytosol. Aldehyde dehydrogenase  formaldehyde  NAD (EC 1.2.1.46), encoded by WP_008587061.1.

Subsystem: Redox Metabolism